Protein lipoylation via endogenous pathway in Phytophthora megakarya

Class: Protein modification. Proteins placed by automatic annotation (unreviewed entries).

Sub-pathway: protein N(6)-(lipoyl)lysine from octanoyl-[acyl-carrier-protein]
Step 2 of 2: lipoyl synthase (EC 2.8.1.8). Genes: PHMEG_00025648 (A0A225VB58)
  [[Fe-S] cluster scaffold protein carrying a second [4Fe-4S](2+) cluster] + N(6)-octanoyl-L-lysyl-[protein] + 2 oxidized [2Fe-2S]-[ferredoxin] + 2 S-adenosyl-L-methionine + 4 H(+) = [[Fe-S] cluster scaffold protein] + N(6)-[(R)-dihydrolipoyl]-L-lysyl-[protein] + 4 Fe(3+) + 2 hydrogen sulfide + 2 5'-deoxyadenosine + 2 L-methionine + 2 reduced [2Fe-2S]-[ferredoxin] [RHEA:16585]

Not placed at a step:
Other members. Genes: PHMEG_0001334 (A0A225X0T9)
